A KEGG organism pathway
Organism: Gallibacterium anatis (Prokaryotes > Bacteria > other Gammaproteobacteria > Gallibacterium)
Projected from a reference pathway through KEGG orthologs, so not all of it need apply to this organism.

Genes
- UMN179_01724: endonuclease III [K10773; EC 3.2.2.-, 4.2.99.18]
- UMN179_02072: uracil-DNA glycosylase [K03648; EC 3.2.2.27]
- UMN179_01284: adenine DNA glycosylase [K03575; EC 3.2.2.31]
- UMN179_00980: formamidopyrimidine-DNA glycosylase [K10563; EC 3.2.2.23, 4.2.99.18]
- UMN179_02430: 3-methyl-adenine DNA glycosylase I [K01246; EC 3.2.2.20]
- UMN179_00171: exonuclease III [K01142; EC 3.1.11.2]
- UMN179_00119: endonuclease IV [K01151; EC 3.1.21.2]
- UMN179_00831: DNA polymerase I [K02335; EC 2.7.7.7]
- UMN179_01883: ssDNA exonuclease RecJ [K07462; EC 3.1.-.-]
- UMN179_02173: NAD-dependent DNA ligase LigA [K01972; EC 6.5.1.2]

The pathway described above: Base excision repair - Gallibacterium anatis
KEGG pathway gan03410
Class: Genetic Information Processing > Replication and repair
